Archaeosine-tRNA biosynthesis in Methanocaldococcus fervens AG86

Class: tRNA modification. Proteins placed by automatic annotation (unreviewed entries).

Member: tRNA-guanine(15) transglycosylase (EC 2.4.2.48). Genes: tgtA (Mefer_0980, C7P8B6)
  guanosine(15) in tRNA + 7-cyano-7-carbaguanine = 7-cyano-7-carbaguanosine(15) in tRNA + guanine [RHEA:43164]
Other members. Genes: Mefer_0631 (C7P7B9)
